Pyridoxal 5'-phosphate salvage in Candidatus Rhodobacter oscarellae

Class: Cofactor metabolism. Proteins placed by automatic annotation (unreviewed entries).

Sub-pathway: pyridoxal 5'-phosphate from pyridoxine 5'-phosphate
Step 1 of 1: pyridoxal 5'-phosphate synthase (EC 1.4.3.5). Genes: pdxH (AIOL_001635, A0A0J9E1C3)
  pyridoxine 5'-phosphate + O2 = pyridoxal 5'-phosphate + H2O2 [RHEA:15149]
  pyridoxamine 5'-phosphate + O2 + H2O = pyridoxal 5'-phosphate + H2O2 + NH4(+) [RHEA:15817]
